Xylan degradation in Aspergillus alliaceus

Class: Glycan degradation. Proteins placed by automatic annotation (unreviewed entries).

Other members. Genes: ETB97_007240 (A0A5N6FH40), ETB97_005287 (A0A5N6FV70), ETB97_000758 (A0A5N6GGB5), ETB97_001513 (A0A5N7CBZ4), ETB97_008584 (A0A8H5ZV05), ETB97_008585 (A0A8H5ZV46), ETB97_005011 (A0A8H5ZZN5), ETB97_005259 (A0A8H6E399), ETB97_004453 (A0A8H6E4U3), ETB97_003484 (A0A8H6E5B2), ETB97_012343 (A0A8H6E743)
